Path2Models BMID000000142062: Purine metabolism
Organism: Xanthomonas axonopodis Xac29-1
78 reactions and 63 genes.
The model assigns no subsystems; reactions are grouped by the KEGG pathway of their KEGG reaction, so a group may be only a fragment of its pathway. Arrows are two-way because the pipeline did not curate directions.

1. ATP:pyruvate 2-O-phosphotransferase (MNXR4545_i), EC 2.7.1.40
   pyruvate + ATP <-> H(+) + ADP + phosphoenolpyruvate  (intracellular)
   Genes: XAC29_17045 or XAC29_10205 or XAC29_10340

2. GTP:pyruvate 2-O-phosphotransferase (MNXR59149_i), EC 2.7.1.40
   H(+) + pyruvate + GTP <-> H(+) + GDP(2-) + phosphoenolpyruvate  (intracellular)
   Genes: XAC29_17045 or XAC29_10205

3. 2'-Deoxyguanosine 5'-diphosphate:oxidized-thioredoxin 2'-oxidoreductase (MNXR55888_i), EC 1.17.4.1
   thioredoxin + GDP(2-) <-> thioredoxin disulfide + H2O + dGDP  (intracellular)
   Genes: XAC29_20520 or XAC29_20525

4. ATP:dGMP phosphotransferase (MNXR55214_i), EC 2.7.4.12, 2.7.4.8
   dGDP + ADP <-> ATP + dGMP(2-)  (intracellular)
   Genes: XAC29_17295

5. 2'-Deoxyguanosine 5'-monophosphate phosphohydrolase (MNXR3881_i), EC 3.1.3.2, 3.1.3.31, 3.1.3.5, 3.1.3.6, 3.6.1.11
   H2O + dGMP(2-) <-> 2'-deoxyguanosine + phosphate  (intracellular)
   Genes: XAC29_08040 or XAC29_08690

6. ATP:deoxyguanosine 5'-phosphotransferase (MNXR1527_i), EC 2.7.1.113, 2.7.1.74
   H(+) + dGMP(2-) + ADP <-> ATP + 2'-deoxyguanosine  (intracellular)
   Genes: XAC29_08040 or XAC29_08690

7. 2'-Deoxyguanosine 5'-triphosphate diphosphohydrolase (MNXR3894_i), EC 3.5.4.25, 3.6.1.-, 3.6.1.19, 3.6.1.23, 3.6.1.55, 3.6.1.56
   H2O + dGTP(3-) <-> H(+) + diphosphate(3-) + dGMP(2-)  (intracellular)
   Genes: XAC29_17315

8. 5-phosphoribosylamine:diphosphate phospho-alpha-D-ribosyltransferase (glutamate-amidating) (MNXR55597_i), EC 2.4.2.14
   H2O + L-glutamine zwitterion + 5-phosphoribosyl diphosphate <-> diphosphate(3-) + 5-phosphonato-D-ribosylaminium(1-) + L-glutamate  (intracellular)
   Genes: XAC29_05220

9. Xanthosine-5'-phosphate:L-glutamine amido-ligase (AMP-forming) (MNXR32727_i), EC 6.3.4.1, 6.3.5.2
   H2O + 5'-xanthylate(2-) + ATP + L-glutamine zwitterion <-> 2 H(+) + diphosphate(3-) + GMP(3-) + AMP + L-glutamate  (intracellular)
   Genes: XAC29_11600 or XAC29_21250

10. 5'-Phosphoribosylformylglycinamide:L-glutamine amido-ligase (ADP-forming) (MNXR55855_i), EC 6.3.5.3
   H2O + ATP + L-glutamine zwitterion + N(2)-formyl-N(1)-(5-phospho-D-ribosyl)glycinamide(2-) <-> H(+) + 2-(Formamido)-N1-(5-prime-phosphoribosyl)acetamidine + ADP + L-glutamate + phosphate  (intracellular)
   Genes: XAC29_18070

11. 2-(Formamido)-N1-(5-phosphoribosyl)acetamidine cyclo-ligase (ADP-forming) (MNXR55853_i), EC 6.3.3.1
   H(+) + ATP + 2-(Formamido)-N1-(5-prime-phosphoribosyl)acetamidine <-> H(+) + 5-amino-1-(5-phosphonato-D-ribosyl)imidazol-3-ium + ADP + phosphate  (intracellular)
   Genes: XAC29_15045

12. 5-amino-1-(5-phospho-D-ribosyl)imidazole:carbon-dioxide ligase (ADP-forming) (MNXR590_i), EC 6.3.4.18
   2 H(+) + 5-carboxylatoamino-1-(5-O-phosphonato-D-ribosyl)imidazole(3-) + ADP + phosphate <-> ATP + 5-amino-1-(5-phosphonato-D-ribosyl)imidazol-3-ium + bicarbonate  (intracellular)
   Genes: XAC29_13645

13. Xanthosine-5'-phosphate:ammonia ligase (AMP-forming) (MNXR2788_i), EC 6.3.4.1, 6.3.5.2
   2 H(+) + diphosphate(3-) + GMP(3-) + AMP <-> NH4(+) + 5'-xanthylate(2-) + ATP  (intracellular)
   Genes: XAC29_11600 or XAC29_21250

14. allantoate amidinohydrolase (decarboxylating) (MNXR56553_i), EC 3.5.3.9
   2 H(+) + H2O + allantoate <-> CO(2) + NH4(+) + (S)-2-ureidoglycine  (intracellular)
   Genes: XAC29_01545

15. 2-oxo-4-hydroxy-4-carboxy-5-ureidoimidazoline decarboxylase (MNXR60197_i), EC 4.1.1.-, 4.1.1.n1
   H(+) + 5-hydroxy-2-oxo-4-ureido-2,5-dihydro-1H-imidazole-5-carboxylate <-> CO(2) + Allantoin  (intracellular)
   Genes: XAC29_01525

16. Deoxyadenosine aminohydrolase (MNXR1403_i), EC 3.5.4.17, 3.5.4.4
   H(+) + H2O + 2'-deoxyadenosine <-> NH4(+) + 2'-deoxyinosine  (intracellular)
   Genes: XAC29_01580

17. Adenosine aminohydrolase (MNXR466_i), EC 3.5.4.4
   H(+) + H2O + adenosine <-> NH4(+) + inosine  (intracellular)
   Genes: XAC29_01580

18. Inosine 5'-monophosphate phosphohydrolase (MNXR3873_i), EC 3.1.3.1, 3.1.3.31, 3.1.3.5
   inosine + phosphate <-> IMP(2-) + H2O  (intracellular)
   Genes: XAC29_08040 or XAC29_08690

19. IMP:L-aspartate ligase (GDP-forming) (MNXR54990_i), EC 6.3.4.4
   H(+) + IMP(2-) + L-aspartate(1-) + GTP <-> 2 H(+) + GDP(2-) + N(6)-(1,2-dicarboxylatoethyl)-AMP(4-) + phosphate  (intracellular)
   Genes: XAC29_05820

20. N6-(1,2-dicarboxyethyl)AMP AMP-lyase (fumarate-forming) (MNXR514_i), EC 4.3.2.2
   AMP + fumarate(2-) <-> N(6)-(1,2-dicarboxylatoethyl)-AMP(4-)  (intracellular)
   Genes: XAC29_07765

21. ATP:GMP phosphotransferase (MNXR55568_i), EC 2.7.4.8
   H(+) + GMP(3-) + ATP <-> GDP(2-) + ADP  (intracellular)
   Genes: XAC29_17295

22. polyribonucleotide:phosphate guanylyltransferase (MNXR59154_i), EC 2.7.7.8
   A 3'-phosphopolynucleotide + phosphate <-> GDP(2-) + A 3'-phosphopolynucleotide  (intracellular)
   Genes: XAC29_13670

23. polyribonucleotide:phosphate adenylyltransferase (MNXR59152_i), EC 2.7.7.8
   A 3'-phosphopolynucleotide + phosphate <-> A 3'-phosphopolynucleotide + ADP  (intracellular)
   Genes: XAC29_13670

24. ATP:polynucleotide adenylyltransferase (MNXR59150_i), EC 2.7.7.19, 2.7.7.48, 2.7.7.6
   ATP + A 3'-phosphopolynucleotide <-> diphosphate(3-) + A 3'-phosphopolynucleotide  (intracellular)
   Genes: XAC29_04880 or XAC29_04885 or XAC29_05035 or XAC29_17290

25. GTP:RNA guanylyltransferase (DNA-directed) (MNXR59156_i), EC 2.7.7.48, 2.7.7.6
   A 3'-phosphopolynucleotide + GTP <-> diphosphate(3-) + A 3'-phosphopolynucleotide  (intracellular)
   Genes: XAC29_04880 or XAC29_04885 or XAC29_05035 or XAC29_17290

26. Deoxyadenosine 5'-triphosphate:DNA deoxynucleotidyltransferase (DNA-directed) (MNXR14582_i), EC 2.7.7.7
   diphosphate(3-) + DNA <-> dATP + DNA  (intracellular)
   Genes: XAC29_00010 or XAC29_05490 or XAC29_05575 or XAC29_05690 or XAC29_07100 or XAC29_14175 or XAC29_18115 or XAC29_20705

27. ATP:dADP phosphotransferase (MNXR55765_i), EC 2.7.4.6
   ATP + dADP <-> dATP + ADP  (intracellular)
   Genes: XAC29_10205 or XAC29_17045

28. dATP:pyruvate 2-O-phosphotransferase (MNXR59224_i), EC 2.7.1.40
   pyruvate + dATP <-> H(+) + dADP + phosphoenolpyruvate  (intracellular)
   Genes: XAC29_17045 or XAC29_10205

29. 2'-Deoxyadenosine 5'-diphosphate:oxidized-thioredoxin 2'-oxidoreductase (MNXR55886_i), EC 1.17.4.1
   thioredoxin + ADP <-> thioredoxin disulfide + H2O + dADP  (intracellular)
   Genes: XAC29_20520 or XAC29_20525

30. ATP:dAMP phosphotransferase (MNXR55198_i), EC 2.7.4.11, 2.7.4.3
   dADP + ADP <-> ATP + dAMP  (intracellular)
   Genes: XAC29_17500

31. 2'-Deoxyadenosine 5'-monophosphate phosphohydrolase (MNXR3879_i), EC 3.1.3.5
   H2O + dAMP <-> 2'-deoxyadenosine + phosphate  (intracellular)
   Genes: XAC29_08040 or XAC29_08690

32. ATP:deoxyadenosine 5'-phosphotransferase (MNXR1405_i), EC 2.7.1.74, 2.7.1.76
   H(+) + dAMP + ADP <-> ATP + 2'-deoxyadenosine  (intracellular)
   Genes: XAC29_08040 or XAC29_08690

33. dGTP:pyruvate 2-O-phosphotransferase (MNXR59293_i), EC 2.7.1.40
   pyruvate + dGTP(3-) <-> H(+) + dGDP + phosphoenolpyruvate  (intracellular)
   Genes: XAC29_17045 or XAC29_10205

34. ATP:dGDP phosphotransferase (MNXR55762_i), EC 2.7.4.6
   H(+) + ATP + dGDP <-> dGTP(3-) + ADP  (intracellular)
   Genes: XAC29_10205 or XAC29_17045

35. Deoxyguanosine 5'-triphosphate:DNA deoxynucleotidyltransferase (DNA-directed) (MNXR14583_i), EC 2.7.7.7
   diphosphate(3-) + DNA <-> dGTP(3-) + DNA  (intracellular)
   Genes: XAC29_00010 or XAC29_05490 or XAC29_05575 or XAC29_05690 or XAC29_07100 or XAC29_14175 or XAC29_18115 or XAC29_20705

36. AMP:diphosphate phospho-D-ribosyltransferase (MNXR54984_i), EC 2.4.2.7, 2.4.2.8
   adenine + 5-phosphoribosyl diphosphate <-> diphosphate(3-) + AMP  (intracellular)
   Genes: XAC29_12120

37. IMP:diphosphate phospho-D-ribosyltransferase (MNXR55640_i), EC 2.4.2.8
   hypoxanthine + 5-phosphoribosyl diphosphate <-> diphosphate(3-) + IMP(2-)  (intracellular)
   Genes: XAC29_06730

38. IMP:NAD+ oxidoreductase (MNXR3100_i), EC 1.1.1.205
   H(+) + NADH(2-) + 5'-xanthylate(2-) <-> IMP(2-) + H2O + NAD(+)  (intracellular)
   Genes: XAC29_11605

39. Inosine 5'-triphosphate pyrophosphohydrolase (MNXR3904_i), EC 3.6.1.-, 3.6.1.19, 3.6.1.8
   H2O + ITP(3-) <-> H(+) + diphosphate(3-) + IMP(2-)  (intracellular)
   Genes: XAC29_15590 or XAC29_17315

40. IMP 1,2-hydrolase (decyclizing) (MNXR3099_i), EC 2.1.2.3, 3.5.4.10
   IMP(2-) + H2O <-> 5-formamido-1-(5-phospho-D-ribosyl)imidazole-4-carboxamide(2-)  (intracellular)
   Genes: XAC29_02615

41. 10-Formyltetrahydrofolate:5'-phosphoribosyl-5-amino-4-imidazolecarboxamide formyltransferase (MNXR588_i), EC 2.1.2.3
   10-formyltetrahydrofolate(2-) + 5-amino-1-(5-phospho-D-ribosyl)imidazole-4-carboxamide(2-) <-> 5-formamido-1-(5-phospho-D-ribosyl)imidazole-4-carboxamide(2-) + (6S)-5,6,7,8-tetrahydrofolate  (intracellular)
   Genes: XAC29_02615 or XAC29_06220 or XAC29_15055

42. 5-formaminoimidazole-4-carboxamide-1-beta-D-ribofuranosyl 5'-monophosphate synthetase (MNXR589_i), EC 6.3.4.-
   ATP + 5-amino-1-(5-phospho-D-ribosyl)imidazole-4-carboxamide(2-) + formate <-> 5-formamido-1-(5-phospho-D-ribosyl)imidazole-4-carboxamide(2-) + ADP + phosphate  (intracellular)
   Genes: XAC29_02615

43. 10-Formyltetrahydrofolate:5'-phosphoribosylglycinamide formyltransferase (MNXR2551_i), EC 2.1.2.2
   H(+) + N(2)-formyl-N(1)-(5-phospho-D-ribosyl)glycinamide(2-) + (6S)-5,6,7,8-tetrahydrofolate <-> 10-formyltetrahydrofolate(2-) + N(1)-(5-phospho-D-ribosyl)glycinamide(1-)  (intracellular)
   Genes: XAC29_06220 or XAC29_15055 or XAC29_02615

44. 5-Phospho-D-ribosylamine:glycine ligase (ADP-forming) (MNXR4421_i), EC 6.3.4.13
   H(+) + N(1)-(5-phospho-D-ribosyl)glycinamide(1-) + ADP + phosphate <-> glycine + ATP + 5-phosphonato-D-ribosylaminium(1-)  (intracellular)
   Genes: XAC29_02605

45. 5'-Inosinate phosphoribohydrolase (MNXR56494_i), EC 3.2.2.12
   hypoxanthine + D-ribose 5-phosphate <-> IMP(2-) + H2O  (intracellular)
   Genes: XAC29_06730

46. XMP:pyrophosphate phosphoribosyltransferase (MNXR56050_i), EC 2.4.2.22, 2.4.2.8
   9H-xanthine + 5-phosphoribosyl diphosphate <-> diphosphate(3-) + 5'-xanthylate(2-)  (intracellular)
   Genes: XAC29_06730

47. GMP:diphosphate 5-phospho-alpha-D-ribosyltransferase (MNXR55611_i), EC 2.4.2.22, 2.4.2.7, 2.4.2.8
   guanine + 5-phosphoribosyl diphosphate <-> diphosphate(3-) + GMP(3-)  (intracellular)
   Genes: XAC29_06730 or XAC29_12120

48. Guanosine 5'-monophosphate phosphohydrolase (MNXR3882_i), EC 3.1.3.1, 3.1.3.2, 3.1.3.25, 3.1.3.31, 3.1.3.5, 3.1.3.6, 3.6.1.11
   guanosine + phosphate <-> GMP(3-) + H2O  (intracellular)
   Genes: XAC29_08040 or XAC29_08690

49. GTP diphosphohydrolase (diphosphate-forming) (MNXR3897_i), EC 3.5.4.25, 3.6.1.19, 3.6.1.55, 3.6.1.8, 3.6.1.9
   H2O + GTP <-> H(+) + diphosphate(3-) + GMP(3-)  (intracellular)
   Genes: XAC29_15590 or XAC29_17315

50. ATP:sulfate adenylyltransferase (MNXR4764_i), EC 2.7.7.4
   H(+) + ATP + sulfate <-> diphosphate(3-) + adenosine 5'-phosphosulfate  (intracellular)
   Genes: XAC29_16965 or XAC29_16970

51. ATP:adenylylsulfate 3'-phosphotransferase (MNXR513_i), EC 2.7.1.25
   H(+) + 3'-phosphoadenosine-5'-phosphosulfate + ADP <-> adenosine 5'-phosphosulfate + ATP  (intracellular)
   Genes: XAC29_16965 or XAC29_15595

52. XTP pyrophosphohydrolase (MNXR3896_i), EC 3.6.1.-, 3.6.1.19
   H(+) + diphosphate(3-) + 5'-xanthylate(2-) <-> XTP(3-) + H2O  (intracellular)
   Genes: XAC29_17315

53. ATP diphosphohydrolase (diphosphate-forming) (MNXR3901_i), EC 3.6.1.8, 6.5.1.1, 6.5.1.3
   H2O + ATP <-> H(+) + diphosphate(3-) + AMP  (intracellular)
   Genes: XAC29_15590

54. 2'-Deoxyinosine-5'-triphosphate pyrophosphohydrolase (MNXR55792_i), EC 3.6.1.-, 3.6.1.19
   dITP + H2O <-> H(+) + diphosphate(3-) + dIMP  (intracellular)
   Genes: XAC29_17315

55. 1-(5'-Phosphoribosyl)-5-amino-4-imidazolecarboxamide:pyrophosphate phosphoribosyltransferase (MNXR54985_i), EC 2.4.2.7
   5-phosphoribosyl diphosphate + 5-amino-4-imidazolecarboxyamide <-> diphosphate(3-) + 5-amino-1-(5-phospho-D-ribosyl)imidazole-4-carboxamide(2-)  (intracellular)
   Genes: XAC29_12120

56. 1-(5'-Phosphoribosyl)-5-amino-4-(N-succinocarboxamide)-imidazole AMP-lyase (MNXR515_i), EC 4.3.2.2
   (2S)-2-[5-amino-1-(5-O-phosphonato-beta-D-ribosyl)imidazole-4-carboxamido]succinate <-> 5-amino-1-(5-phospho-D-ribosyl)imidazole-4-carboxamide(2-) + fumarate(2-)  (intracellular)
   Genes: XAC29_07765

57. Xanthosine 5'-phosphate phosphohydrolase (MNXR3872_i), EC 3.1.3.5
   H2O + 5'-xanthylate(2-) <-> xanthosine + phosphate  (intracellular)
   Genes: XAC29_08040 or XAC29_08690

58. hypoxanthine:NAD+ oxidoreductase (MNXR3054_i), EC 1.1.1.204, 1.17.1.4
   H2O + hypoxanthine + NAD(+) <-> H(+) + NADH(2-) + 9H-xanthine  (intracellular)
   Genes: XAC29_05960 or XAC29_05965 or XAC29_05970 or XAC29_14745 or XAC29_14750 or XAC29_14755

59. xanthine:NAD+ oxidoreductase (MNXR5348_i), EC 1.1.1.204, 1.17.1.4
   H(+) + NADH(2-) + 7,9-dihydro-1H-purine-2,6,8(3H)-trione <-> 9H-xanthine + H2O + NAD(+)  (intracellular)
   Genes: XAC29_05960 or XAC29_05965 or XAC29_05970 or XAC29_14745 or XAC29_14750 or XAC29_14755

60. Hypoxanthine:oxygen oxidoreductase (MNXR5351_i), EC 1.17.1.4, 1.17.3.2, 1.2.3.11
   H2O + hypoxanthine + dioxygen <-> 9H-xanthine + hydrogen peroxide  (intracellular)
   Genes: XAC29_05960 or XAC29_05965 or XAC29_05970 or XAC29_14745 or XAC29_14750 or XAC29_14755

61. Xanthine:oxygen oxidoreductase (MNXR5352_i), EC 1.17.3.2
   hydrogen peroxide + 7,9-dihydro-1H-purine-2,6,8(3H)-trione <-> 9H-xanthine + H2O + dioxygen  (intracellular)
   Genes: XAC29_05960 or XAC29_05965 or XAC29_05970 or XAC29_14745 or XAC29_14750 or XAC29_14755

62. ATP:GDP phosphotransferase (MNXR55757_i), EC 2.7.4.6, 2.7.4.8
   H(+) + GTP + ADP <-> ATP + GDP(2-)  (intracellular)
   Genes: XAC29_10205 or XAC29_17045

63. ATP:D-ribose-5-phosphate diphosphotransferase (MNXR55861_i), EC 2.7.6.1
   H(+) + AMP + 5-phosphoribosyl diphosphate <-> ATP + D-ribose 5-phosphate  (intracellular)
   Genes: XAC29_04825

64. D-Ribose 1,5-phosphomutase (MNXR55844_i), EC 5.4.2.2, 5.4.2.7
   alpha-D-ribose 1-phosphate(2-) <-> D-ribose 5-phosphate  (intracellular)
   Genes: XAC29_18220 or XAC29_19845

65. ADP-ribose ribophosphohydrolase (MNXR54983_i), EC 3.6.1.-, 3.6.1.13, 3.6.1.21, 3.6.1.53
   H2O + ADP-D-ribose <-> 2 H(+) + AMP + D-ribose 5-phosphate  (intracellular)
   Genes: XAC29_04635 or XAC29_15600

66. 1-(5-Phosphoribosyl)-5-amino-4-carboxyimidazole:L-aspartate ligase (ADP-forming) (MNXR4425_i), EC 6.3.2.6
   H(+) + (2S)-2-[5-amino-1-(5-O-phosphonato-beta-D-ribosyl)imidazole-4-carboxamido]succinate + ADP + phosphate <-> ATP + L-aspartate(1-) + 5-amino-1-(5-phosphonato-D-ribosyl)imidazole-4-carboxylate  (intracellular)
   Genes: XAC29_02405

67. 5-carboxyamino-1-(5-phospho-D-ribosyl)imidazole carboxymutase (MNXR591_i), EC 5.4.99.18
   5-amino-1-(5-phosphonato-D-ribosyl)imidazole-4-carboxylate <-> 5-carboxylatoamino-1-(5-O-phosphonato-D-ribosyl)imidazole(3-)  (intracellular)
   Genes: XAC29_13650

68. ATP:ADP phosphatransferase (MNXR883_i), EC 2.4.2.12, 2.7.4.6, 3.6.4.10
   ATP + ADP <-> ATP + ADP  (intracellular)
   Genes: XAC29_10205 or XAC29_17045

69. ATP:AMP phosphotransferase (MNXR479_i), EC 2.7.4.3
   AMP + ATP <-> 2 ADP  (intracellular)
   Genes: XAC29_17500

70. ATP:adenosine 5'-phosphotransferase (MNXR486_i), EC 2.7.1.20, 2.7.1.74
   H(+) + AMP + ADP <-> adenosine + ATP  (intracellular)
   Genes: XAC29_03325 or XAC29_08040 or XAC29_08690

71. Adenosine 5'-monophosphate phosphohydrolase (MNXR3880_i), EC 3.1.3.1, 3.1.3.2, 3.1.3.31, 3.1.3.5, 3.1.3.6, 3.6.1.11, 3.6.1.5, 3.6.1.9
   adenosine + phosphate <-> AMP + H2O  (intracellular)
   Genes: XAC29_08040 or XAC29_08690 or XAC29_03325

72. ATP:IDP phosphotransferase (MNXR55766_i), EC 2.7.4.6
   H(+) + ATP + IDP <-> ITP(3-) + ADP  (intracellular)
   Genes: XAC29_10205

73. 5-hydroxyisourate amidohydrolase (MNXR8375_i), EC 3.5.2.17
   H(+) + 5-hydroxy-2-oxo-4-ureido-2,5-dihydro-1H-imidazole-5-carboxylate <-> 5-hydroxyisouric acid + H2O  (intracellular)
   Genes: XAC29_01515

74. guanosine 3'-diphosphate 5'-triphosphate 5'-phosphohydrolase (MNXR55609_i), EC 3.6.1.11, 3.6.1.40
   2 H(+) + guanosine 3',5'-bis(diphosphate) + phosphate <-> H(+) + guanosine 3'-diphosphate 5'-triphosphate + H2O  (intracellular)
   Genes: XAC29_05260

75. ATP:GTP 3'-diphosphotransferase (MNXR55610_i), EC 2.7.6.5
   H(+) + AMP + guanosine 3'-diphosphate 5'-triphosphate <-> ATP + GTP  (intracellular)
   Genes: XAC29_15835

76. P1,P4-bis(5'-adenosyl)-tetraphosphate nucleotidebisphosphohydrolase (MNXR734_i), EC 3.6.1.41
   2 H(+) + 2 ADP <-> P(1),P(4)-bis(5'-adenosyl) tetraphosphate(4-) + H2O  (intracellular)
   Genes: XAC29_04385

77. ATP phosphohydrolase (MNXR892_i), EC 3.6.3.6
   H2O + ATP <-> H(+) + ADP + phosphate  (intracellular)
   Genes: XAC29_15590

78. ATP:dIDP phosphotransferase (MNXR55758_i), EC 2.7.4.6
   dIDP + ATP <-> dITP + ADP  (intracellular)
   Genes: XAC29_10205